Organism: Oropetium thomaeum
Source: MapMan bin assignment (PLAZA 5.0)

Genes assigned to this bin (3):
- Ot_Chr10_g17018
- Ot_Chr3_g19588
- Ot_Chr9_g13761

MapMan bin: Protein modification > phosphorylation > TKL protein kinase superfamily > protein kinase (LRR-IV)
Identifier: 18.4.1.4
Parent bin: Protein modification > phosphorylation > TKL protein kinase superfamily
